Tenm3
Organism: Rattus norvegicus (translated from human by orthology)
Identifier: A0A8I6ABL2

Regulation collected from pathway and interaction resources:
1. A0A0G2JSI8 regulates transcription of Tenm3 [HTRIdb; PMID 20610535]
2. Foxp3 regulates transcription of Tenm3 [HTRIdb; PMID 20554955]
3. Binding partners, no direction known: Smad4 [HPRD, SPIKE; PMID 15231748]